# One carbon pool by folate - Pediococcus pentosaceus ATCC 25745
KEGG pathway ppe00670
Organism: Pediococcus pentosaceus ATCC 25745 (Prokaryotes > Bacteria > Bacilli > Pediococcus)
Genes are placed on KEGG's reference pathway by orthology. The organism may not use every step.
Class: Metabolism > Metabolism of cofactors and vitamins

C1-unit interconversion, prokaryotes (module M00140, complete in this genome)
1) Tetrahydrofolate <=> 5,10-Methylenetetrahydrofolate. 5,10-Methylenetetrahydrofolate + Glycine + H2O <=> Tetrahydrofolate + L-Serine (R00945, EC 2.1.2.1). Catalysed by glycine hydroxymethyltransferase: PEPE_1327.
2) 5,10-Methylenetetrahydrofolate <=> 5,10-Methenyltetrahydrofolate. 5,10-Methylenetetrahydrofolate + NADP+ <=> 5,10-Methenyltetrahydrofolate + NADPH (R01220, EC 1.5.1.5). Catalysed by methylenetetrahydrofolate dehydrogenase (NADP+) / methenyltetrahydrofolate cyclohydrolase: PEPE_0817.
3) 5,10-Methenyltetrahydrofolate <=> 10-Formyltetrahydrofolate. 5,10-Methenyltetrahydrofolate + H2O <=> 10-Formyltetrahydrofolate + H+ (R01655, EC 3.5.4.9). Catalysed by methylenetetrahydrofolate dehydrogenase (NADP+) / methenyltetrahydrofolate cyclohydrolase: PEPE_0817.
4) 10-Formyltetrahydrofolate <=> Tetrahydrofolate. Tetrahydrofolate + Formate + ATP <=> ADP + Orthophosphate + 10-Formyltetrahydrofolate (R00943, EC 6.3.4.3). Catalysed by formate--tetrahydrofolate ligase: PEPE_0939.

Further reactions
5,10-Methylenetetrahydrofolate <=> Dihydrofolate. dUMP + 5,10-Methylenetetrahydrofolate <=> Dihydrofolate + dTMP (R02101, EC 2.1.1.45). Catalysed by thymidylate synthase: PEPE_1070.
Dihydrofolate <=> Tetrahydrofolate. Tetrahydrofolate + NAD+ <=> Dihydrofolate + NADH + H+ (R00936, EC 1.5.1.3). Catalysed by dihydrofolate reductase: PEPE_1069.
Dihydrofolate <=> Tetrahydrofolate. Tetrahydrofolate + NADP+ <=> Dihydrofolate + NADPH + H+ (R00939, EC 1.5.1.3). Catalysed by dihydrofolate reductase: PEPE_1069.
Folinic acid => 5,10-Methenyltetrahydrofolate. ATP + Folinic acid + H+ <=> ADP + Orthophosphate + 5,10-Methenyltetrahydrofolate (R02301, EC 6.3.3.2). Catalysed by 5-formyltetrahydrofolate cyclo-ligase: PEPE_0729.
5,10-Methenyltetrahydrofolate => Tetrahydrofolate. 5'-Phosphoribosylglycinamide + 5,10-Methenyltetrahydrofolate + H2O <=> 5'-Phosphoribosyl-N-formylglycinamide + Tetrahydrofolate (R04326, EC 2.1.2.2). Catalysed by phosphoribosylglycinamide formyltransferase 1: PEPE_1459.
10-Formyltetrahydrofolate => Tetrahydrofolate. L-Methionyl-tRNA + 10-Formyltetrahydrofolate <=> Tetrahydrofolate + N-Formylmethionyl-tRNA (R03940, EC 2.1.2.9). Catalysed by methionyl-tRNA formyltransferase: PEPE_0829.
10-Formyltetrahydrofolate <=> Tetrahydrofolate. 10-Formyltetrahydrofolate + 5'-Phosphoribosylglycinamide <=> Tetrahydrofolate + 5'-Phosphoribosyl-N-formylglycinamide (R04325, EC 2.1.2.2). Catalysed by phosphoribosylglycinamide formyltransferase 1: PEPE_1459.
10-Formyltetrahydrofolate <=> Tetrahydrofolate. 10-Formyltetrahydrofolate + 1-(5'-Phosphoribosyl)-5-amino-4-imidazolecarboxamide <=> Tetrahydrofolate + 1-(5'-Phosphoribosyl)-5-formamido-4-imidazolecarboxamide (R04560, EC 2.1.2.3). Catalysed by phosphoribosylaminoimidazolecarboxamide formyltransferase / IMP cyclohydrolase: PEPE_1458.
Folate => Tetrahydrofolate. Tetrahydrofolate + 2 NAD+ <=> Folate + 2 NADH + 2 H+ (R00937, EC 1.5.1.3). Catalysed by dihydrofolate reductase: PEPE_1069.
Folate => Tetrahydrofolate. Tetrahydrofolate + 2 NADP+ <=> Folate + 2 NADPH + 2 H+ (R00940, EC 1.5.1.3). Catalysed by dihydrofolate reductase: PEPE_1069.
Folate <=> Dihydrofolate. Dihydrofolate + NAD+ <=> Folate + NADH + H+ (R02235, EC 1.5.1.3). Catalysed by dihydrofolate reductase: PEPE_1069.
Folate <=> Dihydrofolate. Dihydrofolate + NADP+ <=> Folate + NADPH + H+ (R02236, EC 1.5.1.3). Catalysed by dihydrofolate reductase: PEPE_1069.

Modules complete in this genome
C1-unit interconversion, prokaryotes (M00140)
